Organism: Photorhabdus temperata J3. Proteins placed by automatic annotation (unreviewed entries).

Sub-pathway: L-serine from 3-phospho-D-glycerate
Step 1 of 3: phosphoglycerate dehydrogenase (EC 1.1.1.95); 2-oxoglutarate reductase (EC 1.1.1.399). Genes: O185_15890 (U7QW90)
  (2R)-3-phosphoglycerate + NAD(+) = 3-phosphooxypyruvate + NADH + H(+) [RHEA:12641]
  (R)-2-hydroxyglutarate + NAD(+) = 2-oxoglutarate + NADH + H(+) [RHEA:49612]
Step 2 of 3: phosphoserine transaminase (EC 2.6.1.52). Genes: serC (O185_12220, U7R2D8)
  O-phospho-L-serine + 2-oxoglutarate = 3-phosphooxypyruvate + L-glutamate [RHEA:14329]
  4-(phosphooxy)-L-threonine + 2-oxoglutarate = (R)-3-hydroxy-2-oxo-4-phosphooxybutanoate + L-glutamate [RHEA:16573]
Step 3 of 3: phosphoserine phosphatase (EC 3.1.3.3). Genes: serB (O185_20190, U7QTU6)
  O-phospho-D-serine + H2O = D-serine + phosphate [RHEA:24873]
  O-phospho-L-serine + H2O = L-serine + phosphate [RHEA:21208]

Pathway: L-serine biosynthesis (amino-acid biosynthesis) in Photorhabdus temperata J3.
